Organism: Homo sapiens
Modification: phosphorylation
Evidence: text mining, prediction, high-throughput screens or automatic expansion of pathway diagrams; not curated as such by hand; the effect may be indirect

Proteins and sites reported downstream:
1. HSPB1: Thr110 [PhosphoNetworks]; Ser155 [PhosphoNetworks]; Ser158 [PhosphoNetworks]
2. IRS1: Ser307 [REACH, Sparser; PMID 20932932, 23898460]
3. KRT18: Thr11 [PhosphoNetworks]; Ser34 [PhosphoNetworks]; Ser51 [PhosphoNetworks]; Ser60 [PhosphoNetworks]
4. MCL1: Thr163 [REACH; PMID 28301598]
5. RPS6: Ser240 [REACH; PMID 21890410]; Ser244 [REACH; PMID 21890410]

Upstream protein: RPS6KB2
Protein name: Ribosomal protein S6 kinase beta-2